Purine biosynthesis in Nitrincola iocasae KXZD1103

Genome GCF_008727795.1 (Gammaproteobacteria); 16 of 20 orthologous groups present.

- PurF, Glutamine phosphoribosylpyrophosphate amidotransferase (COG0034; EC 2.4.2.14): F5I99_RS10920 (WP_151055942.1, 511 aa)
- PurD, Phosphoribosylamine-glycine ligase (COG0151; EC 6.3.4.13): F5I99_RS03155 (WP_151053611.1, 428 aa)
- PurN, Folate-dependent phosphoribosylglycinamide formyltransferase (COG0299; EC 2.1.2.2): F5I99_RS11935 (WP_151056288.1, 214 aa)
- PurU, Formyltetrahydrofolate hydrolase (COG0788; EC 3.5.1.10): F5I99_RS04580 (WP_151053861.1, 284 aa), F5I99_RS12195 (WP_151056382.1, 288 aa), F5I99_RS14275 (WP_151057123.1, 284 aa), F5I99_RS18980 (WP_151058775.1, 288 aa)
- PurL1, Phosphoribosylformylglycinamidine (FGAM) synthase, synthetase domain (COG0046; EC 6.3.5.3): F5I99_RS03780 (WP_151053720.1, 1300 aa)
- PurL2, Phosphoribosylformylglycinamidine (FGAM) synthase, glutamine amidotransferase domain (COG0047; EC 6.3.5.3): F5I99_RS03780 (WP_151053720.1, 1300 aa)
- PurM, Phosphoribosylaminoimidazole (AIR) synthetase (COG0150; EC 6.3.3.1): F5I99_RS11930 (WP_151056286.1, 353 aa)
- PurK, Phosphoribosylaminoimidazole carboxylase (NCAIR synthetase) (COG0026; EC 6.3.4.18): F5I99_RS00080 (WP_151053090.1, 376 aa)
- PurE, Phosphoribosylcarboxyaminoimidazole (NCAIR) mutase (COG0041; EC 5.4.99.18): F5I99_RS00075 (WP_151053089.1, 162 aa)
- PurC, Phosphoribosylaminoimidazole-succinocarboxamide (SAICAR) synthase (COG0152; EC 6.3.2.6): F5I99_RS12035 (WP_151056326.1, 237 aa)
- PurB, Adenylosuccinate lyase (COG0015; EC 4.3.2.2): F5I99_RS09730 (WP_151055515.1, 454 aa)
- PurH, Phosphoribosylaminoimidazolecarboxamide formyltransferase (AICAR transformylase) (COG0138; EC 2.1.2.3): F5I99_RS03160 (WP_151053612.1, 527 aa)
- PurA, Adenylosuccinate synthase (COG0104; EC 6.3.4.4): F5I99_RS14580 (WP_151057236.1, 430 aa)
- GuaB, IMP dehydrogenase/GMP reductase (COG0516; EC 1.1.1.205): F5I99_RS03425 (WP_151053662.1, 489 aa)
- GuaA1, GMP synthase, glutamine amidotransferase domain (COG0518; EC 6.3.5.2): F5I99_RS03430 (WP_151053663.1, 526 aa)
- GuaA2, GMP synthase, PP-ATPase domain/subunit (COG0519; EC 6.3.5.2): F5I99_RS03430 (WP_151053663.1, 526 aa)
Not found in this genome: PurT (COG0027), PurS (COG1828), PurP (COG1759), PurO (COG3363)
